Riboflavin metabolism - Actinopolyspora erythraea
KEGG pathway aey00740
Organism: Actinopolyspora erythraea (Prokaryotes > Bacteria > Actinomycetota > Actinopolyspora)
Genes are placed on KEGG's reference pathway by orthology. The organism may not use every step.
Only part of this genome's gene assignments is listed here.
Class: Metabolism > Metabolism of cofactors and vitamins

## Riboflavin biosynthesis, plants and bacteria, GTP => riboflavin/FMN/FAD (module M00125, complete in this genome)
1. GTP => 2,5-Diamino-6-(5-phospho-D-ribosylamino)pyrimidin-4(3H)-one. GTP + 4 H2O <=> Formate + 2,5-Diamino-6-(5-phospho-D-ribosylamino)pyrimidin-4(3H)-one + 2 Orthophosphate (R00425, EC 3.5.4.25). Catalysed by 3,4-dihydroxy 2-butanone 4-phosphate synthase / GTP cyclohydrolase II: CDG81_14900.
2. 2,5-Diamino-6-(5-phospho-D-ribosylamino)pyrimidin-4(3H)-one => 5-Amino-6-(5'-phosphoribosylamino)uracil. 2,5-Diamino-6-(5-phospho-D-ribosylamino)pyrimidin-4(3H)-one + H2O <=> 5-Amino-6-(5'-phosphoribosylamino)uracil + Ammonia (R03459, EC 3.5.4.26). Catalysed by diaminohydroxyphosphoribosylaminopyrimidine deaminase / 5-amino-6-(5-phosphoribosylamino)uracil reductase: ribD (CDG81_14910), ribD (CDG81_22360).
3. 5-Amino-6-(5'-phosphoribosylamino)uracil => 5-Amino-6-(5'-phospho-D-ribitylamino)uracil. 5-Amino-6-(5'-phospho-D-ribitylamino)uracil + NADP+ <=> 5-Amino-6-(5'-phosphoribosylamino)uracil + NADPH + H+ (R03458, EC 1.1.1.193). Catalysed by diaminohydroxyphosphoribosylaminopyrimidine deaminase / 5-amino-6-(5-phosphoribosylamino)uracil reductase: ribD.
4. 5-Amino-6-(5'-phospho-D-ribitylamino)uracil => 5-Amino-6-(1-D-ribitylamino)uracil. 5-Amino-6-(5'-phospho-D-ribitylamino)uracil + H2O <=> 5-Amino-6-(1-D-ribitylamino)uracil + Orthophosphate (R07280, EC 3.1.3.104). Catalysed by FMN hydrolase / 5-amino-6-(5-phospho-D-ribitylamino)uracil phosphatase: CDG81_00525.
5. New starting compound: D-Ribulose 5-phosphate => L-3,4-Dihydroxybutan-2-one 4-phosphate. D-Ribulose 5-phosphate <=> L-3,4-Dihydroxybutan-2-one 4-phosphate + Formate (R07281, EC 4.1.99.12). Catalysed by 3,4-dihydroxy 2-butanone 4-phosphate synthase / GTP cyclohydrolase II: CDG81_14900.
6. 5-Amino-6-(1-D-ribitylamino)uracil + L-3,4-Dihydroxybutan-2-one 4-phosphate => 6,7-Dimethyl-8-(D-ribityl)lumazine. Reaction R04457.
7. 6,7-Dimethyl-8-(D-ribityl)lumazine => Riboflavin. Reaction R00066.
8. Riboflavin => FMN. ATP + Riboflavin <=> ADP + FMN (R00549, EC 2.7.1.26). Catalysed by riboflavin kinase / FMN adenylyltransferase: ribF (CDG81_07650).
9. FMN => FAD. ATP + FMN <=> Diphosphate + FAD (R00161, EC 2.7.7.2). Catalysed by riboflavin kinase / FMN adenylyltransferase: ribF.

## Further reactions
FMN => Riboflavin. FMN + H2O <=> Riboflavin + Orthophosphate (R00548, EC 3.1.3.102). Catalysed by FMN hydrolase / 5-amino-6-(5-phospho-D-ribitylamino)uracil phosphatase: CDG81_00525.
Reduced FMN => Dimethylbenzimidazole. Reduced FMN + Oxygen <=> Dimethylbenzimidazole + D-Erythrose 4-phosphate + H2O (R09083, EC 1.13.11.79). Catalysed by 5,6-dimethylbenzimidazole synthase: bluB (CDG81_03400).

## Modules complete in this genome
Riboflavin biosynthesis, plants and bacteria, GTP => riboflavin/FMN/FAD (M00125)
